Pathway: Cysteine and methionine metabolism - Pectobacterium brasiliense
KEGG pathway pbra00270
Organism: Pectobacterium brasiliense (Prokaryotes > Bacteria > Enterobacteria > Pectobacterium)
Genes are placed on KEGG's reference pathway by orthology. The organism may not use every step.
Class: Metabolism > Amino acid metabolism

Cysteine and methionine are sulfur-containing amino acids. Cysteine is synthesized from serine through different pathways in different organism groups. In bacteria and plants, cysteine is converted from serine (via acetylserine) by transfer of hydrogen sulfide. In animals, methionine-derived homocysteine is used as sulfur source and its condensation product with serine (cystathionine) is converted to cysteine. Cysteine is metabolized to pyruvate in multiple routes. Methionine is an essential amino acid, which animals cannot synthesize. In bacteria and plants, methionine is synthesized from aspartate. S-Adenosylmethionine (SAM), synthesized from methionine and ATP, is a methyl group donor in many important transfer reactions including DNA methylation for regulation of gene expression. SAM may also be used to regenerate methionine in the methionine salvage pathway.

Methionine salvage pathway (module M00034, complete in this genome)
1. L-Methionine => S-Adenosyl-L-methionine. Orthophosphate + Diphosphate + S-Adenosyl-L-methionine <=> ATP + L-Methionine + H2O (R00177, EC 2.5.1.6). Catalysed by S-adenosylmethionine synthetase: B5S52_03000.
2. S-Adenosyl-L-methionine => S-Adenosylmethioninamine. S-Adenosyl-L-methionine + H+ <=> S-Adenosylmethioninamine + CO2 (R00178, EC 4.1.1.50). Catalysed by S-adenosylmethionine decarboxylase: B5S52_05935.
3. S-Adenosylmethioninamine => 5'-Methylthioadenosine. S-Adenosylmethioninamine + Putrescine <=> 5'-Methylthioadenosine + Spermidine (R01920, EC 2.5.1.16). Catalysed by spermidine synthase: B5S52_05940.
4. 5'-Methylthioadenosine => 5-Methylthio-D-ribose. 5'-Methylthioadenosine + H2O <=> Adenine + 5-Methylthio-D-ribose (R01401, EC 3.2.2.9). Catalysed by adenosylhomocysteine nucleosidase: B5S52_06090.
5. 5-Methylthio-D-ribose => S-Methyl-5-thio-D-ribose 1-phosphate. ATP + 5-Methylthio-D-ribose <=> ADP + S-Methyl-5-thio-D-ribose 1-phosphate (R04143, EC 2.7.1.100). Catalysed by 5-methylthioribose kinase: B5S52_05235.
Alternative to steps 4-5: 5'-Methylthioadenosine => S-Methyl-5-thio-D-ribose 1-phosphate. 5'-Methylthioadenosine + Orthophosphate <=> Adenine + S-Methyl-5-thio-D-ribose 1-phosphate (R01402, EC 2.4.2.28). Catalysed by purine-nucleoside/S-methyl-5'-thioadenosine phosphorylase / adenosine deaminase: B5S52_05840.
6. S-Methyl-5-thio-D-ribose 1-phosphate <=> S-Methyl-5-thio-D-ribulose 1-phosphate (R04420, EC 5.3.1.23). Catalysed by methylthioribose-1-phosphate isomerase: B5S52_05230.
7. S-Methyl-5-thio-D-ribulose 1-phosphate => 2,3-Diketo-5-methylthiopentyl-1-phosphate. S-Methyl-5-thio-D-ribulose 1-phosphate <=> 2,3-Diketo-5-methylthiopentyl-1-phosphate + H2O (R07392, EC 4.2.1.109). Catalysed by methylthioribulose-1-phosphate dehydratase: B5S52_05185.
8. 2,3-Diketo-5-methylthiopentyl-1-phosphate => 2-Hydroxy-3-keto-5-methylthiopentenyl-1-phosphate. Reaction R07393. No gene is listed for this step.
9. 2-Hydroxy-3-keto-5-methylthiopentenyl-1-phosphate => 1,2-Dihydroxy-5-(methylthio)pent-1-en-3-one. Reaction R07394. No gene is listed for this step.
Alternative to steps 8-9: 2,3-Diketo-5-methylthiopentyl-1-phosphate => 1,2-Dihydroxy-5-(methylthio)pent-1-en-3-one. 2,3-Diketo-5-methylthiopentyl-1-phosphate + H2O <=> 1,2-Dihydroxy-5-(methylthio)pent-1-en-3-one + Orthophosphate (R07395, EC 3.1.3.77). Catalysed by enolase-phosphatase E1: B5S52_05190.
10. 1,2-Dihydroxy-5-(methylthio)pent-1-en-3-one => 4-Methylthio-2-oxobutanoic acid. 1,2-Dihydroxy-5-(methylthio)pent-1-en-3-one + Oxygen <=> 4-Methylthio-2-oxobutanoic acid + Formate (R07364, EC 1.13.11.54). Catalysed by 1,2-dihydroxy-3-keto-5-methylthiopentene dioxygenase: B5S52_05195, B5S52_07905.
11. 4-Methylthio-2-oxobutanoic acid => L-Methionine. 4-Methylthio-2-oxobutanoic acid + L-Glutamate <=> L-Methionine + 2-Oxoglutarate (R07396, EC 2.6.1.57). Catalysed by aromatic-amino-acid transaminase: B5S52_04230.

Methionine biosynthesis, aspartate => homoserine => methionine (module M00017, complete in this genome)
1. L-Aspartate => 4-Phospho-L-aspartate. ATP + L-Aspartate <=> ADP + 4-Phospho-L-aspartate (R00480, EC 2.7.2.4). Catalysed by aspartate kinase: B5S52_02660; bifunctional aspartokinase / homoserine dehydrogenase 1: B5S52_03135; bifunctional aspartokinase / homoserine dehydrogenase 2: metL (B5S52_00910).
2. 4-Phospho-L-aspartate => L-Aspartate 4-semialdehyde. L-Aspartate 4-semialdehyde + Orthophosphate + NADP+ <=> 4-Phospho-L-aspartate + NADPH + H+ (R02291, EC 1.2.1.11). Catalysed by aspartate-semialdehyde dehydrogenase: B5S52_01445.
3. L-Aspartate 4-semialdehyde <=> L-Homoserine. L-Homoserine + NAD+ <=> L-Aspartate 4-semialdehyde + NADH + H+ (R01773, EC 1.1.1.3). Catalysed by bifunctional aspartokinase / homoserine dehydrogenase 1: B5S52_03135; bifunctional aspartokinase / homoserine dehydrogenase 2: metL. Alternatively: L-Homoserine + NADP+ <=> L-Aspartate 4-semialdehyde + NADPH + H+ (R01775, EC 1.1.1.3). Catalysed by bifunctional aspartokinase / homoserine dehydrogenase 1: B5S52_03135; bifunctional aspartokinase / homoserine dehydrogenase 2: metL.
4. L-Homoserine <=> O-Succinyl-L-homoserine. Succinyl-CoA + L-Homoserine <=> CoA + O-Succinyl-L-homoserine (R01777, EC 2.3.1.46). Catalysed by homoserine O-acetyltransferase/O-succinyltransferase: B5S52_19870; homoserine O-succinyltransferase/O-acetyltransferase: B5S52_02605.
5. O-Succinyl-L-homoserine => L-Cystathionine. O-Succinyl-L-homoserine + L-Cysteine <=> L-Cystathionine + Succinate (R03260, EC 2.5.1.48). Catalysed by cystathionine gamma-synthase: B5S52_00905.
6. From the product of step 3: L-Homoserine => O-Phospho-L-homoserine. ATP + L-Homoserine <=> ADP + O-Phospho-L-homoserine (R01771, EC 2.7.1.39). Catalysed by homoserine kinase: B5S52_03140.
7. O-Phospho-L-homoserine => L-Cystathionine. Reaction R13363. No gene is listed for this step.
8. L-Cystathionine => L-Homocysteine. L-Cystathionine + H2O <=> L-Homocysteine + Ammonia + Pyruvate (R01286, EC 4.4.1.13). Catalysed by cysteine-S-conjugate beta-lyase: B5S52_20060.
9. L-Homocysteine => L-Methionine. 5-Methyltetrahydrofolate + L-Homocysteine <=> Tetrahydrofolate + L-Methionine (R00946, EC 2.1.1.13). Catalysed by 5-methyltetrahydrofolate--homocysteine methyltransferase: B5S52_02630. Alternatively: 5-Methyltetrahydropteroyltri-L-glutamate + L-Homocysteine <=> Tetrahydropteroyltri-L-glutamate + L-Methionine (R04405, EC 2.1.1.14). Catalysed by 5-methyltetrahydropteroyltriglutamate--homocysteine methyltransferase: B5S52_14215, B5S52_21010.

Cysteine biosynthesis, serine => cysteine (module M00021, complete in this genome)
1. L-Serine <=> O-Acetyl-L-serine. L-Serine + Acetyl-CoA <=> O-Acetyl-L-serine + CoA (R00586, EC 2.3.1.30). Catalysed by serine O-acetyltransferase: B5S52_21045.
2. O-Acetyl-L-serine + Hydrogen sulfide => L-Cysteine. O-Acetyl-L-serine + Hydrogen sulfide <=> L-Cysteine + Acetate (R00897, EC 2.5.1.47). Catalysed by cysteine synthase: B5S52_17685, B5S52_16240.

Methionine degradation (module M00035, partly present)
1. L-Methionine => S-Adenosyl-L-methionine. Reaction R00177 (B5S52_03000), as in step 1 of module M00034.
2. S-Adenosyl-L-methionine => S-Adenosyl-L-homocysteine. S-Adenosyl-L-methionine + DNA cytosine <=> S-Adenosyl-L-homocysteine + 5-Methylcytosine in DNA (R04858, EC 2.1.1.37). Catalysed by DNA (cytosine-5)-methyltransferase 1: B5S52_00085, B5S52_09665.
3. S-Adenosyl-L-homocysteine => L-Homocysteine. Reaction R00192. No gene is listed for this step.
4. L-Serine + L-Homocysteine => L-Cystathionine. L-Serine + L-Homocysteine <=> L-Cystathionine + H2O (R01290, EC 4.2.1.22). Catalysed by cystathionine beta-synthase: B5S52_01680.

Cysteine biosynthesis, methionine => cysteine (module M00609, partly present)
1. L-Methionine => S-Adenosyl-L-methionine. Reaction R00177 (B5S52_03000), as in step 1 of module M00034.
2. S-Adenosyl-L-methionine => S-Adenosyl-L-homocysteine. Reaction R10404. No gene is listed for this step.
3. S-Adenosyl-L-homocysteine => S-Ribosyl-L-homocysteine. S-Adenosyl-L-homocysteine + H2O <=> S-Ribosyl-L-homocysteine + Adenine (R00194, EC 3.2.2.9). Catalysed by adenosylhomocysteine nucleosidase: B5S52_06090.
4. S-Ribosyl-L-homocysteine => L-Homocysteine. S-Ribosyl-L-homocysteine <=> (S)-4,5-Dihydroxypentane-2,3-dione + L-Homocysteine (R01291, EC 4.4.1.21). Catalysed by S-ribosylhomocysteine lyase: B5S52_05735.
5. L-Homocysteine => L-Cystathionine. Reaction R10305. No gene is listed for this step.
6. L-Cystathionine <=> L-Cysteine. Reaction R01001. No gene is listed for this step.

Further reactions
Methanethiol => L-Methionine. O-Acetyl-L-homoserine + Methanethiol <=> L-Methionine + Acetate (R00651, EC 2.5.1.49). Catalysed by O-acetylhomoserine (thiol)-lyase: B5S52_18055.
S-Adenosyl-L-methionine => N-Acyl-L-homoserine lactone + 5'-Methylthioadenosine. Acyl-[acyl-carrier protein] + S-Adenosyl-L-methionine <=> Acyl-carrier protein + 5'-Methylthioadenosine + N-Acyl-L-homoserine lactone (R08940, EC 2.3.1.184). Catalysed by acyl homoserine lactone synthase: B5S52_21425.
1,2-Dihydroxy-5-(methylthio)pent-1-en-3-one => 3-(Methylthio)propanoate. 1,2-Dihydroxy-5-(methylthio)pent-1-en-3-one + Oxygen <=> 3-(Methylthio)propanoate + Formate + CO (R07363, EC 1.13.11.53). Catalysed by 1,2-dihydroxy-3-keto-5-methylthiopentene dioxygenase: B5S52_05195, B5S52_07905.
L-Homocysteine => L-Methionine. S-Methyl-L-methionine + L-Homocysteine <=> 2 L-Methionine (R11063, EC 2.1.1.10). Catalysed by homocysteine S-methyltransferase: B5S52_13820.
L-Homoserine => O-Acetyl-L-homoserine. Acetyl-CoA + L-Homoserine <=> CoA + O-Acetyl-L-homoserine (R01776, EC 2.3.1.31). Catalysed by homoserine O-acetyltransferase/O-succinyltransferase: B5S52_19870; homoserine O-succinyltransferase/O-acetyltransferase: B5S52_02605.
O-Acetyl-L-homoserine => L-Homocysteine. O-Acetyl-L-homoserine + Hydrogen sulfide <=> L-Homocysteine + Acetate (R01287, EC 2.5.1.49). Catalysed by O-acetylhomoserine (thiol)-lyase: B5S52_18055.
O-Acetyl-L-homoserine => L-Homocysteine. O-Acetyl-L-homoserine + Thiosulfate + Thioredoxin + H+ <=> L-Homocysteine + Sulfite + Thioredoxin disulfide + Acetate (R02026). Catalysed by cystathionine gamma-synthase: B5S52_00905; O-acetylhomoserine (thiol)-lyase: B5S52_18055.
O-Acetyl-L-homoserine => L-Cystathionine. O-Acetyl-L-homoserine + L-Cysteine <=> L-Cystathionine + Acetate (R03217, EC 2.5.1.48). Catalysed by cystathionine gamma-synthase: B5S52_00905.
O-Succinyl-L-homoserine => 2-Oxobutanoate. O-Succinyl-L-homoserine + H2O <=> 2-Oxobutanoate + Succinate + Ammonia (R00999, EC 2.5.1.48). Catalysed by cystathionine gamma-synthase: B5S52_00905.
2-Oxobutanoate <=> (S)-2-Aminobutanoate. (S)-2-Aminobutanoate + 2-Oxoglutarate <=> 2-Oxobutanoate + L-Glutamate (R10991, EC 2.6.1.42). Catalysed by branched-chain amino acid aminotransferase: B5S52_01070, B5S52_08040.
(S)-2-Aminobutanoate => gamma-L-Glutamyl-L-2-aminobutyrate. ATP + L-Glutamate + (S)-2-Aminobutanoate <=> ADP + Orthophosphate + gamma-L-Glutamyl-L-2-aminobutyrate (R10993, EC 6.3.2.2). Catalysed by glutamate---cysteine ligase: B5S52_05730.
O-Succinyl-L-homoserine => L-Homocysteine. O-Succinyl-L-homoserine + Hydrogen sulfide <=> L-Homocysteine + Succinate (R01288, EC 2.5.1.48). Catalysed by cystathionine gamma-synthase: B5S52_00905.
L-Cysteine <=> Pyruvate. L-Cysteine + H2O <=> Hydrogen sulfide + Pyruvate + Ammonia (R00782, EC 4.4.1.13, 4.4.1.28). Catalysed by cysteine-S-conjugate beta-lyase: B5S52_20060; L-cysteine desulfidase: B5S52_16240.
3-Sulfino-L-alanine => 3-Sulfinylpyruvate. 3-Sulfino-L-alanine + 2-Oxoglutarate <=> 3-Sulfinylpyruvate + L-Glutamate (R02619, EC 2.6.1.1). Catalysed by aspartate aminotransferase: B5S52_12775.
Mercaptopyruvate => Pyruvate. Mercaptopyruvate + Thioredoxin <=> Hydrogen sulfide + Pyruvate + Thioredoxin disulfide (R03105, EC 2.8.1.2). Catalysed by thiosulfate/3-mercaptopyruvate sulfurtransferase: B5S52_06515.
L-Cysteine <=> Mercaptopyruvate. L-Cysteine + 2-Oxoglutarate <=> Mercaptopyruvate + Glutamate (R00896, EC 2.6.1.1). Catalysed by aspartate aminotransferase: B5S52_12775.
L-Cysteate <=> 3-Sulfopyruvate. L-Cysteate + 2-Oxoglutarate <=> 3-Sulfopyruvate + L-Glutamate (R02433, EC 2.6.1.1). Catalysed by aspartate aminotransferase: B5S52_12775.
L-Cysteine <=> D-Cysteine (R00903, EC 5.1.1.10). Catalysed by amino-acid racemase: B5S52_15750.
L-Cystine => Thiocysteine. L-Cystine + H2O <=> Pyruvate + Ammonia + Thiocysteine (R02408, EC 4.4.1.13). Catalysed by cysteine-S-conjugate beta-lyase: B5S52_20060.
L-Serine => Dehydroalanine. L-Serine <=> Dehydroalanine + H2O (R00590, EC 4.3.1.17). Catalysed by L-serine dehydratase: B5S52_06930, B5S52_12000.
O-Phospho-L-serine <=> 3-Phosphonooxypyruvate. O-Phospho-L-serine + 2-Oxoglutarate <=> 3-Phosphonooxypyruvate + L-Glutamate (R04173, EC 2.6.1.52). Catalysed by phosphoserine aminotransferase: B5S52_13030.
3-Phosphonooxypyruvate <=> 3-Phospho-D-glycerate. 3-Phospho-D-glycerate + NAD+ <=> 3-Phosphonooxypyruvate + NADH + H+ (R01513, EC 1.1.1.95). Catalysed by D-3-phosphoglycerate dehydrogenase / 2-oxoglutarate reductase: B5S52_03065, B5S52_07935.
O-Phospho-L-serine => L-Cysteine. O-Phospho-L-serine + Hydrogen sulfide <=> L-Cysteine + Orthophosphate (R07274, EC 2.5.1.47). Catalysed by cysteine synthase: B5S52_17685, B5S52_16240.
O-Acetyl-L-serine => S-Sulfo-L-cysteine. O-Acetyl-L-serine + Thiosulfate <=> S-Sulfo-L-cysteine + Acetate (R03132, EC 2.5.1.144). Catalysed by S-sulfo-L-cysteine synthase (O-acetyl-L-serine-dependent): B5S52_17725.
L-Methionine S-oxide => L-Methionine. L-Methionine + Thioredoxin disulfide + H2O <=> L-Methionine S-oxide + Thioredoxin (R02025, EC 1.8.4.14). Catalysed by L-methionine (R)-S-oxide reductase: B5S52_12425.
(2R)-3-Sulfolactate <=> 3-Sulfopyruvate. (2R)-3-Sulfolactate + NAD+ <=> 3-Sulfopyruvate + NADH + H+ (R07136, EC 1.1.1.37). Catalysed by malate dehydrogenase: B5S52_18815.

Compounds on the reference map, across all species
S-Adenosyl-L-methionine; S-Adenosyl-L-homocysteine; Pyruvate; L-Alanine; L-Aspartate; Glutathione; Sulfate; L-Serine; L-Methionine; Sulfite; L-Cysteine; 2-Oxobutanoate; L-Homocysteine; 5'-Methylthioadenosine; 3-Phospho-D-glycerate; L-Homoserine; Hydrogen sulfide; Methanethiol; L-Aspartate 4-semialdehyde; L-Cystine; L-Cysteate; 3-Sulfino-L-alanine; D-Cysteine; Mercaptopyruvate; O-Acetyl-L-serine; O-Phospho-L-serine; O-Acetyl-L-homoserine; O-Succinyl-L-homoserine; S-Adenosylmethioninamine; 4-Methylthio-2-oxobutanoic acid; 1-Aminocyclopropane-1-carboxylate; L-Homocystine; Thiocysteine; Dehydroalanine; L-Cystathionine; (S)-2-Aminobutanoate; L-Methionine S-oxide; 4-Phospho-L-aspartate; 5-Methylthio-D-ribose; N-Formylmethionine; 3-Phosphonooxypyruvate; S-Inosyl-L-homocysteine; S-Ribosyl-L-homocysteine; S-Methyl-5-thio-D-ribose 1-phosphate; S-Methyl-5-thio-D-ribulose 1-phosphate; Nicotianamine; Aminoacyl-L-methionine; S-Glutathionyl-L-cysteine; 3-Sulfinylpyruvate; 3-Sulfopyruvate; 3-Mercaptolactate; S-Sulfo-L-cysteine; Ethylene; 3-(Methylthio)propanoate; Sulfur dioxide; 1-Deoxy-D-xylulose 5-phosphate; HSO3-; (S)-3-Sulfolactate; (2R)-3-Sulfolactate; 1,2-Dihydroxy-5-(methylthio)pent-1-en-3-one; 2,3-Diketo-5-methylthiopentyl-1-phosphate; 2-Hydroxy-3-keto-5-methylthiopentenyl-1-phosphate; N-Acyl-L-homoserine lactone; 5'-S-Methyl-5'-thioinosine; gamma-L-Glutamyl-L-2-aminobutyrate; Ophthalmate; S-Methyl-1-thio-D-xylulose 5-phosphate

Modules complete in this genome
Cysteine biosynthesis, serine => cysteine (M00021)
Methionine salvage pathway (M00034)
Methionine biosynthesis, aspartate => homoserine => methionine (M00017)

Related pathways
Glycolysis / Gluconeogenesis; Alanine, aspartate and glutamate metabolism; Glycine, serine and threonine metabolism; Valine, leucine and isoleucine biosynthesis; Taurine and hypotaurine metabolism; Glutathione metabolism; Pyruvate metabolism; Propanoate metabolism; Pantothenate and CoA biosynthesis; Terpenoid backbone biosynthesis; Sulfur metabolism
